Gluconeogenesis in Aureliella helgolandensis Q31a

Genome GCF_007752135.1 (Planctomycetota); 2 of 6 orthologous groups present.

- PpsA, Phosphoenolpyruvate synthase/pyruvate phosphate dikinase (COG0574; EC 2.7.9.1;EC 2.7.9.2): Q31a_RS17135 (WP_145080450.1, 882 aa)
- SuhB, Archaeal fructose-1,6-bisphosphatase (COG0483; EC 3.1.3.11): Q31a_RS05020 (WP_231691074.1, 279 aa), Q31a_RS11305 (WP_231691152.1, 259 aa), Q31a_RS27725 (WP_145085484.1, 271 aa)
Not found in this genome: PckA (COG1866), PckG (COG1274), Fbp (COG0158), FbpC (COG3855)
